Hexose metabolism in Sediminibacillus albus

Class: Carbohydrate metabolism. Proteins placed by automatic annotation (unreviewed entries).

Member: aldose 1-epimerase (EC 5.1.3.3). Genes: SAMN05216243_2226 (A0A1G8ZUB3)
  alpha-D-glucose = beta-D-glucose [RHEA:10264]
